N-acetylmuramate degradation in Flavobacterium humi

Class: Amino-sugar metabolism. Proteins placed by automatic annotation (unreviewed entries).

Member: N-acetylmuramic acid 6-phosphate etherase (EC 4.2.1.126). Genes: murQ (E4635_00325, A0A4Z0LC30)
  N-acetyl-D-muramate 6-phosphate + H2O = N-acetyl-D-glucosamine 6-phosphate + (R)-lactate [RHEA:26410]
